A KEGG organism pathway
Organism: Pediococcus acidilactici (Prokaryotes > Bacteria > Bacilli > Pediococcus)
Genes are placed on KEGG's reference pathway by orthology. The organism may not use every step.

Interactions and regulation (reference wiring, genes placed by orthology)
- Key: -> activation, -| inhibition, => induced expression, =| repressed expression, --- binding, -+- dissociation, ..> indirect effect, -/- lost interaction, ... state change.
- A4V11_09880 [ptsI] -> A4V11_09875 [ptsH] (phosphorylation)
- A4V11_09875 [ptsH] -> A4V11_09755 [crr]/A4V11_06750 [crr]; the complex of A4V11_08520 [malX]/A4V11_06760 [malX] + A4V11_09755 [crr]/A4V11_06750 [crr]; A4V11_07470 [scrA]; A4V11_09765 [bglF]/A4V11_02115 [bglF]; the complex of A4V11_07000 [celB] group (A4V11_07000 [celB], A4V11_00075 [celB], A4V11_09735 [celB], A4V11_07770 [celB], A4V11_06385 [celB], A4V11_06670 [celB], A4V11_06835 [celB]) + A4V11_09730 [celA]/A4V11_07975 [celA]/A4V11_06675 [celA] + A4V11_07980 [celC]/A4V11_09740 [celC]/A4V11_06660 [celC]; the complex of A4V11_00260 [manZ] group (A4V11_00260 [manZ], A4V11_00450 [manZ], A4V11_04995 [manZ], A4V11_06310 [manZ]) + A4V11_00255 [manY] group (A4V11_00255 [manY], A4V11_00445 [manY], A4V11_05000 [manY], A4V11_06315 [manY]) + A4V11_09240 [manXa]/A4V11_06330 [manXa]/A4V11_05005 [manX]; the complex of A4V11_00315 [agaV] + A4V11_00325 [agaE] + A4V11_00320 [agaW] + A4V11_00330 [agaF]; A4V11_00330 [agaF]; A4V11_02920 [srlB]; the complex of A4V11_08440 [ulaA] + A4V11_08435 [ulaB]; the complex of A4V11_09225 [gfrD]/A4V11_07615 [gfrD] + A4V11_09220 [gfrC]/A4V11_07610 [gfrC] + A4V11_09215 [gfrB]/A4V11_07605 [gfrB] + A4V11_07600 [gfrA]; the complex of A4V11_07380 [gatB] + A4V11_07375 [gatC] + A4V11_07385 [gatA] (phosphorylation)
- A4V11_09755 [crr]/A4V11_06750 [crr] is linked to D-Glucose 6-phosphate (relation type not given)
- The complex of A4V11_00260 [manZ] group + A4V11_00255 [manY] group + A4V11_09240 [manXa]/A4V11_06330 [manXa]/A4V11_05005 [manX] is linked to D-Mannose 6-phosphate (relation type not given)
- The complex of A4V11_08520 [malX]/A4V11_06760 [malX] + A4V11_09755 [crr]/A4V11_06750 [crr] is linked to Maltose 6'-phosphate/D-Glucose 6-phosphate (relation type not given)
- The complex of A4V11_09225 [gfrD]/A4V11_07615 [gfrD] + A4V11_09220 [gfrC]/A4V11_07610 [gfrC] + A4V11_09215 [gfrB]/A4V11_07605 [gfrB] + A4V11_07600 [gfrA] is linked to Fructoselysine 6-phosphate/Glucoselysine-6-phosphate (relation type not given)
- A4V11_09765 [bglF]/A4V11_02115 [bglF] is linked to Arbutin 6-phosphate/Salicin 6-phosphate (relation type not given)
- A4V11_07470 [scrA] is linked to Sucrose 6-phosphate (relation type not given)
- A4V11_09755 [crr]/A4V11_06750 [crr] is linked to Arbutin 6-phosphate/Salicin 6-phosphate/6-Phospho-beta-D-glucosyl-(1,4)-D-glucose (relation type not given)
- A4V11_00330 [agaF] is linked to D-Galactosamine 6-phosphate (relation type not given)
- The complex of A4V11_00315 [agaV] + A4V11_00325 [agaE] + A4V11_00320 [agaW] + A4V11_00330 [agaF] is linked to N-Acetyl-D-galactosamine 6-phosphate (relation type not given)
- A4V11_09755 [crr]/A4V11_06750 [crr] is linked to N-Acetylmuramic acid 6-phosphate (relation type not given)
- A4V11_09755 [crr]/A4V11_06750 [crr] is linked to alpha,alpha'-Trehalose 6-phosphate (relation type not given)
- A4V11_02920 [srlB] is linked to Sorbitol 6-phosphate (relation type not given)
- The complex of A4V11_07380 [gatB] + A4V11_07375 [gatC] + A4V11_07385 [gatA] is linked to D-Galactose 6-phosphate (relation type not given)
- The complex of A4V11_08440 [ulaA] + A4V11_08435 [ulaB] is linked to L-Ascorbate 6-phosphate (relation type not given)
- The complex of A4V11_07000 [celB] group + A4V11_09730 [celA]/A4V11_07975 [celA]/A4V11_06675 [celA] + A4V11_07980 [celC]/A4V11_09740 [celC]/A4V11_06660 [celC] is linked to N,N'-Diacetylchitobiose 6'-phosphate/6-Phospho-beta-D-glucosyl-(1,4)-D-glucose (relation type not given)
- A4V11_09875 [ptsH] -> A4V11_00115 [fruA]/A4V11_02755 [fruA]/A4V11_07430 [fruA] (phosphorylation)
- D-Glucose is linked to A4V11_09755 [crr]/A4V11_06750 [crr] (relation type not given)
- D-Mannose is linked to the complex of A4V11_00260 [manZ] group + A4V11_00255 [manY] group + A4V11_09240 [manXa]/A4V11_06330 [manXa]/A4V11_05005 [manX] (relation type not given)
- A4V11_02760 [fruK] is linked to beta-D-Fructose 1,6-bisphosphate (relation type not given)
- Maltose/D-Glucose is linked to the complex of A4V11_08520 [malX]/A4V11_06760 [malX] + A4V11_09755 [crr]/A4V11_06750 [crr] (relation type not given)
- Fructoselysine/Glucoselysine is linked to the complex of A4V11_09225 [gfrD]/A4V11_07615 [gfrD] + A4V11_09220 [gfrC]/A4V11_07610 [gfrC] + A4V11_09215 [gfrB]/A4V11_07605 [gfrB] + A4V11_07600 [gfrA] (relation type not given)
- Sucrose is linked to A4V11_07470 [scrA] (relation type not given)
- Arbutin/Salicin is linked to A4V11_09765 [bglF]/A4V11_02115 [bglF] (relation type not given)
- Arbutin/Salicin/Cellobiose is linked to A4V11_09755 [crr]/A4V11_06750 [crr] (relation type not given)
- N-Acetyl-D-galactosamine is linked to the complex of A4V11_00315 [agaV] + A4V11_00325 [agaE] + A4V11_00320 [agaW] + A4V11_00330 [agaF] (relation type not given)
- D-Galactosamine is linked to A4V11_00330 [agaF] (relation type not given)
- Nitrogen is linked to A4V11_00110 [ptsN] (relation type not given)
- alpha,alpha-Trehalose is linked to A4V11_09755 [crr]/A4V11_06750 [crr] (relation type not given)
- N-Acetylmuramate is linked to A4V11_09755 [crr]/A4V11_06750 [crr] (relation type not given)
- D-Sorbitol is linked to A4V11_02920 [srlB] (relation type not given)
- Ascorbate is linked to the complex of A4V11_08440 [ulaA] + A4V11_08435 [ulaB] (relation type not given)
- D-Galactose is linked to the complex of A4V11_07380 [gatB] + A4V11_07375 [gatC] + A4V11_07385 [gatA] (relation type not given)
- Cellobiose/Chitobiose is linked to the complex of A4V11_07000 [celB] group + A4V11_09730 [celA]/A4V11_07975 [celA]/A4V11_06675 [celA] + A4V11_07980 [celC]/A4V11_09740 [celC]/A4V11_06660 [celC] (relation type not given)

Genes
- A4V11_09880: phosphoenolpyruvate--protein phosphotransferase [K08483; EC 2.7.3.9]
- A4V11_09875: phosphocarrier protein HPr [K02784]
- A4V11_09755: PTS glucose transporter subunit IIA [K02777; EC 2.7.1.-]
- A4V11_06750: PTS glucose transporter subunit IIABC [K02777; EC 2.7.1.-]
- A4V11_08520: PTS maltose transporter subunit IIABC [K02791; EC 2.7.1.199, 2.7.1.208]
- A4V11_06760: PTS maltose transporter subunit IICB [K02791; EC 2.7.1.199, 2.7.1.208]
- A4V11_07470: permease [K02810; EC 2.7.1.211]
- A4V11_09765: PTS beta-glucoside transporter subunit EIIBCA [K02757; EC 2.7.1.-]
- A4V11_02115: PTS beta-glucoside transporter subunit EIIBCA [K02757; EC 2.7.1.-]
- A4V11_07980: PTS cellobiose transporter subunit IIA [K02759; EC 2.7.1.196, 2.7.1.205]
- A4V11_09740: PTS lactose transporter subunit IIA [K02759; EC 2.7.1.196, 2.7.1.205]
- A4V11_06660: PTS sugar transporter [K02759; EC 2.7.1.196, 2.7.1.205]
- A4V11_09730: PTS sugar transporter subunit IIB [K02760; EC 2.7.1.196, 2.7.1.205]
- A4V11_07975: PTS sugar transporter subunit IIB [K02760; EC 2.7.1.196, 2.7.1.205]
- A4V11_06675: PTS sugar transporter [K02760; EC 2.7.1.196, 2.7.1.205]
- A4V11_07000: PTS lactose transporter subunit IIC [K02761]
- A4V11_00075: PTS glucose transporter subunit IIABC [K02761]
- A4V11_09735: protein-N(pi)-phosphohistidine--sugar phosphotransferase [K02761]
- A4V11_07770: oligo-beta-mannoside permease IIC protein [K02761]
- A4V11_06385: PTS cellobiose transporter subunit IIC [K02761]
- A4V11_06670: PTS cellobiose transporter subunit IIC [K02761]
- A4V11_06835: PTS sugar transporter subunit IIA [K02761]
- A4V11_09240: PTS mannose transporter subunit IID [K02793; EC 2.7.1.191]
- A4V11_06330: PTS sugar transporter [K02793; EC 2.7.1.191]
- A4V11_05005: PTS mannose transporter subunit EIIAB [K02794; EC 2.7.1.191]
- A4V11_00255: PTS sorbose transporter subunit IIC [K02795]
- A4V11_00445: PTS sorbose transporter subunit IIC [K02795]
- A4V11_05000: PTS mannose/fructose/sorbose transporter subunit IIC [K02795]
- A4V11_06315: PTS fructose transporter subunit IIC [K02795]
- A4V11_00260: PTS fructose transporter subunit IID [K02796]
- A4V11_00450: PTS fructose transporter subunit IID [K02796]
- A4V11_04995: PTS mannose family transporter subunit IID [K02796]
- A4V11_06310: PTS fructose transporter subunit IID [K02796]
- A4V11_07600: PTS mannose transporter subunit IIA [K19506; EC 2.7.1.-]
- A4V11_09215: PTS sugar transporter [K19507; EC 2.7.1.-]
- A4V11_07605: PTS sugar transporter [K19507; EC 2.7.1.-]
- A4V11_09220: PTS sugar transporter [K19508]
- A4V11_07610: PTS lactose transporter subunit IIBC [K19508]
- A4V11_09225: PTS mannose transporter subunit IID [K19509]
- A4V11_07615: PTS mannose transporter subunit IIAB [K19509]
- A4V11_00330: hypothetical protein [K02744; EC 2.7.1.-]
- A4V11_00315: PTS N-acetylgalactosamine transporter subunit IIB [K02745; EC 2.7.1.-]
- A4V11_00320: PTS N-acetylgalactosamine transporter subunit IIC [K02746]
- A4V11_00325: PTS N-acetylgalactosamine transporter subunit IID [K02747]
- A4V11_02920: glucitol/sorbitol PTS, EIIA [K02781; EC 2.7.1.198]
- A4V11_07385: PTS sugar transporter subunit IIA [K20112; EC 2.7.1.204]
- A4V11_07380: PTS fructose transporter subunit IIB [K20113; EC 2.7.1.204]
- A4V11_07375: PTS glucitol transporter subunit IIA [K20114]
- A4V11_08435: PTS lactose transporter subunit IIB [K02822; EC 2.7.1.194]
- A4V11_08440: PTS ascorbate transporter subunit IIC [K03475]
- A4V11_00115: PTS fructose transporter subunit IIBC [K02770; EC 2.7.1.202]
- A4V11_02755: PTS fructose transporter subunit IIC [K02770; EC 2.7.1.202]
- A4V11_07430: PTS fructose transporter subunit IIABC [K02770; EC 2.7.1.202]
- A4V11_02760: 1-phosphofructokinase [K00882; EC 2.7.1.56]
- A4V11_00110: PTS fructose transporter subunit IIA [K02806; EC 2.7.1.-]

The pathway described above: Phosphotransferase system (PTS) - Pediococcus acidilactici
KEGG pathway paci02060
Class: Environmental Information Processing > Membrane transport

The phosphoenolpyruvate (PEP)-dependent phosphotransferase system (PTS) is a major mechanism used by bacteria for uptake of carbohydrates, particularly hexoses, hexitols, and disaccharides, where the source of energy is from PEP. The PTS consists of two general components, enzyme I (EI) and histidine phosphocarrier protein (HPr), and of membrane-bound sugar specific permeases (enzymes II). Each enzyme II (EII) complex consists of one or two hydrophobic integral membrane domains (domains C and D) and two hydrophilic domains (domains A and B). EII complexes may exist as distinct proteins or as a single multidomain protein. The PTS catalyzes the uptake of carbohydrates and their conversion into their respective phosphoesters during transport. There are four successive phosphoryl transfers in the PTS. Initial autophosphorylation of EI, using PEP as a substrate, is followed by transfer of the phosphoryl group from EI to HPr. EIIA catalyzes the self-phosphoryl transfer from HPr after which the phosphoryl group is transferred to histidine or cysteine residues of EIIB. The sugar is transported through the membrane-bound EIIC and is phosphorylated by the appropriate sugar-specific EIIB.
